One subsystem of EMBL GEMs Stenotrophomonas pictorum JCM 9942, a genome-scale metabolic model of Stenotrophomonas pictorum JCM 9942: 8 reactions and 10 genes.
The model file names no subsystems; reactions are grouped by the subsystem or pathway that their identifiers have in BiGG, VMH, KEGG or MetaCyc, so a group may be only a fragment of its pathway.

reaction | equation | compartment | EC | gene rule | PMID
Alanyl aminopeptidase (cys-gly) | Cys-Gly + H2O → L-Cysteine + Glycine | cytosol | 3.4.13.18 | WP_054658100.1 or WP_054658455.1 | -
Sulfate adenyltransferase | ATP + GTP + H2O + Sulfate → Adenosine 5'-phosphosulfate + GDP + Phosphate + Diphosphate | cytosol | 2.7.7.4 | WP_054661013.1 | -
Adenylyl-sulfate kinase | Adenosine 5'-phosphosulfate + ATP → ADP + H+ + 3'-Phosphoadenylyl sulfate | cytosol | 2.7.1.25 | - | -
Phosphoadenylyl-sulfate reductase (thioredoxin) | 3'-Phosphoadenylyl sulfate + Reduced thioredoxin → 2 H+ + Adenosine 3',5'-bisphosphate + Sulfite + Oxidized thioredoxin | cytosol | 1.8.4.8 | WP_054659243.1 or WP_054660638.1 or (WP_054658478.1 and WP_054660638.1) or (WP_054659243.1 and WP_054660638.1) | -
3',5'-bisphosphate nucleotidase | H2O + Adenosine 3',5'-bisphosphate → AMP + Phosphate | cytosol | 3.1.3.7 | - | -
Phosphoadenylyl-sulfate reductase (glutaredoxin) | Glutaredoxin (reduced) + 3'-Phosphoadenylyl sulfate → Glutaredoxin (oxidized) + 2 H+ + Adenosine 3',5'-bisphosphate + Sulfite | cytosol | 1.8.4.8 | WP_054656770.1 or WP_054657137.1 or WP_054660638.1 or (WP_054656770.1 and WP_054660638.1) or (WP_054657137.1 and WP_054660638.1) | -
Serine O-acetyltransferase | Acetyl-CoA + L-Serine ⇌ O-Acetyl-L-serine + CoA | cytosol | 2.3.1.30 | WP_054657968.1 | -
Cysteine synthase | O-Acetyl-L-serine + Hydrogen sulfide → Acetate + L-Cysteine + H+ | cytosol | 2.5.1.65 | WP_054659935.1 | -

Subsystem: Cysteine Metabolism